# LOC105158857 targets

Organism: Sesamum indicum
Source: PlantRegMap
Method: promoter scan with the factor's binding motif, no further support

Genes with the motif in their promoter (127):
LOC105169476, LOC105155634, LOC105166329, LOC105175756, LOC105158806, LOC105178280, LOC105168995, LOC105174909, LOC105165033, LOC105172490, LOC105163323, LOC105155495, LOC105167456, LOC105160974, LOC105172853, LOC105155888, LOC105161061, LOC105176793, LOC105175081, LOC105174906, LOC105165302, LOC105161866, LOC105164089, LOC105178214, LOC105163015,
LOC105171710, LOC105174694, LOC105163526, LOC105171749, LOC105164804, LOC105171851, LOC105167128, LOC105179587, LOC105156754, LOC105158035, LOC105179452, LOC105160789, LOC105158101, LOC105173760, LOC105179775, LOC105175355, LOC105159743, LOC105160257, LOC105156849, LOC105168489, LOC105158453, LOC105163654, LOC105164647, LOC105156738, LOC105157934,
LOC105166675, LOC105157410, LOC105164144, LOC105159013, LOC105168193, LOC105163025, LOC105156390, LOC105159194, LOC105170516, LOC105160177, LOC105166359, LOC105169633, LOC105159298, LOC105164783, LOC105171945, LOC105164148, LOC105155740, LOC105155263, LOC105175348, LOC105175926, LOC105172268, LOC105174576, LOC105159920, LOC105160893, LOC105173279,
LOC105167878, LOC105177187, LOC105173462, LOC105160076, LOC105175616, LOC105163226, LOC105169605, LOC105156175, LOC105158841, LOC105158951, LOC105176725, LOC105168550, LOC105163310, LOC105157888, LOC105175356, LOC105172439, LOC105156385, LOC105158232, LOC105167831, LOC105159191, LOC105175606, LOC105169056, LOC105163956, LOC105178100, LOC105166773,
LOC105167879, LOC105169743, LOC105178805, LOC105179477, LOC105163586, LOC105156810, LOC105159612, LOC105176872, LOC105174788, LOC105170046, LOC105173222, LOC105178234, LOC105171833, LOC105173742, LOC105170829, LOC105169080, LOC105173360, LOC105175147, LOC105177090, LOC105176528, LOC105166037, LOC105163653, LOC105162975, TRNAA-UGC, LOC105161428,
LOC105157584, LOC105169409
